Organism: Brassica oleracea
Source: MapMan bin assignment (PLAZA 5.0)

Genes assigned to this bin (5):
BolC8t49829H, BolC7t42565H, BolC5t30971H, BolC8t49830H, BolC9t55300H

MapMan bin: Protein homeostasis > proteolysis > cysteine-type peptidase activities > C15-class pyrrolidone-carboxylate peptidase
Identifier: 19.4.1.4
Parent bin: Protein homeostasis > proteolysis > cysteine-type peptidase activities
